Protein lipoylation via endogenous pathway in Leifsonia tongyongensis

Class: Protein modification. Proteins placed by automatic annotation (unreviewed entries).

Sub-pathway: protein N(6)-(lipoyl)lysine from octanoyl-[acyl-carrier-protein]
Step 1 of 2: lipoyl(octanoyl) transferase (EC 2.3.1.181). Genes: lipB (G3T36_10935, A0A6L9XZG2)
  octanoyl-[ACP] + L-lysyl-[protein] = N(6)-octanoyl-L-lysyl-[protein] + holo-[ACP] + H(+) [RHEA:17665]
Step 2 of 2: lipoyl synthase (EC 2.8.1.8). Genes: lipA (G3T36_10940, A0A6L9XY69)
  [[Fe-S] cluster scaffold protein carrying a second [4Fe-4S](2+) cluster] + N(6)-octanoyl-L-lysyl-[protein] + 2 oxidized [2Fe-2S]-[ferredoxin] + 2 S-adenosyl-L-methionine + 4 H(+) = [[Fe-S] cluster scaffold protein] + N(6)-[(R)-dihydrolipoyl]-L-lysyl-[protein] + 4 Fe(3+) + 2 hydrogen sulfide + 2 5'-deoxyadenosine + 2 L-methionine + 2 reduced [2Fe-2S]-[ferredoxin] [RHEA:16585]
